Siroheme biosynthesis in Devosia equisanguinis

Class: Porphyrin-containing compound metabolism. Proteins placed by automatic annotation (unreviewed entries).

Sub-pathway: sirohydrochlorin from precorrin-2
Step 1 of 1: precorrin-2 dehydrogenase (EC 1.3.1.76). Genes: cysG_2 (DEVEQU_03698, A0A3S4CGA9), cysG_1 (DEVEQU_02298, A0A447ICF4)
  precorrin-2 + NAD(+) = sirohydrochlorin + NADH + 2 H(+) [RHEA:15613]

Not placed at a step:
Other members. Genes: cobA (DEVEQU_01255, A0A3S5D3B0)
